Organism: Taeniopygia guttata. Proteins placed by automatic annotation (unreviewed entries).

Member: [heparan sulfate]-glucosamine N-sulfotransferase (EC 2.8.2.8). Genes: NDST1 (H0YRJ2)
  alpha-D-glucosaminyl-[heparan sulfate](n) + 3'-phosphoadenylyl sulfate = N-sulfo-alpha-D-glucosaminyl-[heparan sulfate](n) + adenosine 3',5'-bisphosphate + 2 H(+) [RHEA:21980]
Member: protein xylosyltransferase (EC 2.4.2.26). Genes: XYLT1 (H0Z644), XYLT2 (H0ZF20)
  L-seryl-[protein] + UDP-alpha-D-xylose = 3-O-(beta-D-xylosyl)-L-seryl-[protein] + UDP + H(+) [RHEA:50192]
Other members. Genes: NDST4 (H0YUE2), LOC100229648 (H0YUE8), NDST2 (H0Z942)

Pathway: heparan sulfate biosynthesis (glycan metabolism) in Taeniopygia guttata.
